One subsystem of EMBL GEMs Lactobacillus satsumensis DSM 16230 JCM 12392, a genome-scale metabolic model of Lactobacillus satsumensis DSM 16230 JCM 12392: 8 reactions and 9 genes.
The model file names no subsystems; reactions are grouped by the subsystem or pathway that their identifiers have in BiGG, VMH, KEGG or MetaCyc, so a group may be only a fragment of its pathway.

1. Alanyl aminopeptidase (cys-gly), EC 3.4.13.18
   Cys-Gly + H2O -> L-Cysteine + Glycine  (cytosol)
   Genes: AB3Y88_RS10990 or WP_056961772.1

2. Cysteine Desulfhydrase, EC 4.4.1.8
   L-Cysteine + H2O -> Hydrogen sulfide + Ammonium + Pyruvate  (cytosol)
   Genes: WP_056960280.1

3. Cysteine synthase, EC 2.5.1.65
   O-Acetyl-L-serine + Hydrogen sulfide -> Acetate + L-Cysteine + H+  (cytosol)
   Genes: WP_056960278.1 or AB3Y88_RS08900

4. 3',5'-bisphosphate nucleotidase, EC 3.1.3.7
   H2O + Adenosine 3',5'-bisphosphate -> AMP + Phosphate  (cytosol)

5. Sulfate adenyltransferase, EC 2.7.7.4
   ATP + GTP + H2O + Sulfate -> Adenosine 5'-phosphosulfate + GDP + Phosphate + Diphosphate  (cytosol)
   Genes: tuf

6. Adenylyl-sulfate kinase, EC 2.7.1.25
   Adenosine 5'-phosphosulfate + ATP -> ADP + H+ + 3'-Phosphoadenylyl sulfate  (cytosol)
   Genes: AB3Y88_RS01530

7. Serine O-acetyltransferase, EC 2.3.1.30
   Acetyl-CoA + L-Serine <-> O-Acetyl-L-serine + CoA  (cytosol)
   Genes: WP_054755894.1

8. O-acetyl-L-serine sulfhydrylase, EC 2.5.1.47
   O-Acetyl-L-serine + Thiosulfate -> Acetate + S-Sulfo-L-cysteine  (cytosol)
   Genes: fliI

Subsystem: Cysteine Metabolism